A KEGG organism pathway
Organism: Hathewaya histolytica (Prokaryotes > Bacteria > Clostridia > Hathewaya)
Projected from a reference pathway through KEGG orthologs, so not all of it need apply to this organism.
Only part of this genome's gene assignments is listed here.

Reactions
- D-Glucose 1-phosphate => UDP-glucose. UTP + D-Glucose 1-phosphate <=> Diphosphate + UDP-glucose (R00289, EC 2.7.7.9). Catalysed by UTP--glucose-1-phosphate uridylyltransferase: gtaB (NCTC503_02005).
- D-Glucose 1-phosphate <=> D-Glucose 6-phosphate (R08639, EC 5.4.2.2). Catalysed by phosphoglucomutase: manB (NCTC503_02007), pgcA (NCTC503_02361).
- D-Glucose => D-Glucose 6-phosphate. ATP + D-Glucose <=> ADP + D-Glucose 6-phosphate (R00299, EC 2.7.1.2). Catalysed by glucokinase: glcK (NCTC503_00359).
- beta-D-Glucose 1-phosphate <=> D-Glucose 6-phosphate (R11310, EC 5.4.2.6). Catalysed by beta-phosphoglucomutase: yvdM (NCTC503_02669).
- D-Glucose 6-phosphate <=> D-Fructose 6-phosphate (R00771, EC 5.3.1.9). Catalysed by glucose-6-phosphate isomerase: pgi (NCTC503_02137).

This pathway is Starch and sucrose metabolism - Hathewaya histolytica.
KEGG pathway hhw00500
Class: Metabolism > Carbohydrate metabolism
